A KEGG organism pathway
Organism: Ilyobacter polytropus (Prokaryotes > Bacteria > Fusobacteriota > Ilyobacter)
Derived from the reference map by orthology, which does not show that the pathway is active here.

Reaction sequence 1:
1. Chorismate => Anthranilate. Chorismate + Ammonia <=> Anthranilate + Pyruvate + H2O (R00985, EC 4.1.3.27). Catalysed by anthranilate synthase component I: Ilyop_2412; anthranilate synthase component II: Ilyop_2413. Alternatively: Chorismate + L-Glutamine <=> Anthranilate + Pyruvate + L-Glutamate (R00986, EC 4.1.3.27). Catalysed by anthranilate synthase component I: Ilyop_2412; anthranilate synthase component II: Ilyop_2413.
2. Anthranilate <=> N-(5-Phospho-D-ribosyl)anthranilate. N-(5-Phospho-D-ribosyl)anthranilate + Diphosphate <=> Anthranilate + 5-Phospho-alpha-D-ribose 1-diphosphate (R01073, EC 2.4.2.18). Catalysed by anthranilate phosphoribosyltransferase: Ilyop_2414.
3. N-(5-Phospho-D-ribosyl)anthranilate <=> 1-(2-Carboxyphenylamino)-1-deoxy-D-ribulose 5-phosphate (R03509, EC 5.3.1.24). Catalysed by phosphoribosylanthranilate isomerase: Ilyop_2416.
4. 1-(2-Carboxyphenylamino)-1-deoxy-D-ribulose 5-phosphate <=> Indoleglycerol phosphate. 1-(2-Carboxyphenylamino)-1-deoxy-D-ribulose 5-phosphate <=> Indoleglycerol phosphate + CO2 + H2O (R03508, EC 4.1.1.48). Catalysed by indole-3-glycerol phosphate synthase: Ilyop_2415.
5. Indoleglycerol phosphate <=> L-Tryptophan. L-Serine + Indoleglycerol phosphate <=> L-Tryptophan + D-Glyceraldehyde 3-phosphate + H2O (R02722, EC 4.2.1.20). Catalysed by tryptophan synthase alpha chain: Ilyop_2418; tryptophan synthase beta chain: Ilyop_2417.

Reaction sequence 2 (genes listed for only part of it):
1. Phosphoenolpyruvate + D-Erythrose 4-phosphate => 2-Dehydro-3-deoxy-D-arabino-heptonate 7-phosphate. Phosphoenolpyruvate + D-Erythrose 4-phosphate + H2O <=> 2-Dehydro-3-deoxy-D-arabino-heptonate 7-phosphate + Orthophosphate (R01826, EC 2.5.1.54). Catalysed by 3-deoxy-7-phosphoheptulonate synthase: Ilyop_0984, Ilyop_2405.
2. 2-Dehydro-3-deoxy-D-arabino-heptonate 7-phosphate => 3-Dehydroquinate. Reaction R03083. No gene is listed for this step.
3. 3-Dehydroquinate <=> 3-Dehydroshikimate. 3-Dehydroquinate <=> 3-Dehydroshikimate + H2O (R03084, EC 4.2.1.10). Catalysed by 3-dehydroquinate dehydratase II: Ilyop_1364.
4. 3-Dehydroshikimate <=> Shikimate. Reaction R02413. No gene is listed for this step.
5. Shikimate => Shikimate 3-phosphate. ATP + Shikimate <=> ADP + Shikimate 3-phosphate (R02412, EC 2.7.1.71). Catalysed by shikimate kinase: Ilyop_1216, Ilyop_2411.
6. Shikimate 3-phosphate <=> 5-O-(1-Carboxyvinyl)-3-phosphoshikimate. Phosphoenolpyruvate + Shikimate 3-phosphate <=> Orthophosphate + 5-O-(1-Carboxyvinyl)-3-phosphoshikimate (R03460, EC 2.5.1.19). Catalysed by 3-phosphoshikimate 1-carboxyvinyltransferase: Ilyop_2407.
7. 5-O-(1-Carboxyvinyl)-3-phosphoshikimate => Chorismate. 5-O-(1-Carboxyvinyl)-3-phosphoshikimate <=> Chorismate + Orthophosphate (R01714, EC 4.2.3.5). Catalysed by chorismate synthase: Ilyop_2410.

Reaction sequence 3:
1. Chorismate <=> Prephenate (R01715, EC 5.4.99.5). Catalysed by chorismate mutase: Ilyop_0677; chorismate mutase / prephenate dehydratase: Ilyop_2408.
2. Prephenate => Phenylpyruvate. Prephenate <=> Phenylpyruvate + H2O + CO2 (R01373, EC 4.2.1.51, 4.2.1.91). Catalysed by cyclohexadienyl dehydratase: Ilyop_1568; chorismate mutase / prephenate dehydratase: Ilyop_2408.
3. Phenylpyruvate <=> L-Phenylalanine. L-Phenylalanine + 2-Oxoglutarate <=> Phenylpyruvate + L-Glutamate (R00694, EC 2.6.1.1, 2.6.1.9). Catalysed by aspartate aminotransferase: Ilyop_1756; histidinol-phosphate aminotransferase: Ilyop_1685, Ilyop_2702.

Reaction sequence 4:
1. Chorismate <=> Prephenate. Reaction R01715 (Ilyop_0677, Ilyop_2408), as in step 1 of reaction sequence 3.
2. Prephenate <=> 3-(4-Hydroxyphenyl)pyruvate. Prephenate + NAD+ <=> 3-(4-Hydroxyphenyl)pyruvate + CO2 + NADH + H+ (R01728, EC 1.3.1.12). Catalysed by prephenate dehydrogenase: Ilyop_2406.
3. 3-(4-Hydroxyphenyl)pyruvate <=> L-Tyrosine. L-Tyrosine + 2-Oxoglutarate <=> 3-(4-Hydroxyphenyl)pyruvate + L-Glutamate (R00734, EC 2.6.1.1, 2.6.1.9). Catalysed by aspartate aminotransferase: Ilyop_1756; histidinol-phosphate aminotransferase: Ilyop_1685, Ilyop_2702.

Further reactions:
  L-Arogenate => L-Phenylalanine. L-Arogenate <=> L-Phenylalanine + H2O + CO2 (R00691, EC 4.2.1.51, 4.2.1.91). Catalysed by cyclohexadienyl dehydratase: Ilyop_1568; chorismate mutase / prephenate dehydratase: Ilyop_2408.
  Indoleglycerol phosphate <=> Indole. Indoleglycerol phosphate <=> Indole + D-Glyceraldehyde 3-phosphate (R02340, EC 4.2.1.20). Catalysed by tryptophan synthase alpha chain: Ilyop_2418; tryptophan synthase beta chain: Ilyop_2417.
  Indole => L-Tryptophan. L-Serine + Indole <=> L-Tryptophan + H2O (R00674, EC 4.2.1.20). Catalysed by tryptophan synthase alpha chain: Ilyop_2418; tryptophan synthase beta chain: Ilyop_2417.

The pathway described above: Phenylalanine, tyrosine and tryptophan biosynthesis - Ilyobacter polytropus
KEGG pathway ipo00400
Class: Metabolism > Amino acid metabolism

Modules complete in this genome:
  Tryptophan biosynthesis, chorismate => tryptophan (M00023)
